Galactose metabolism in Vreelandella subglaciescola

Class: Carbohydrate metabolism. Proteins placed by automatic annotation (unreviewed entries).

Member: UDP-glucose 4-epimerase (EC 5.1.3.2). Genes: SAMN05878437_0908 (A0A1M7FIQ0), SAMN05878437_2018 (A0A1M7HBL4), SAMN05878437_2047 (A0A1M7HCM9)
  UDP-alpha-D-glucose = UDP-alpha-D-galactose [RHEA:22168]
